N-acetylmuramate degradation in Mixta tenebrionis

Class: Amino-sugar metabolism. Proteins placed by automatic annotation (unreviewed entries).

Member: N-acetylmuramic acid 6-phosphate etherase (EC 4.2.1.126). Genes: murQ (FKM52_16755, A0A506V5A7)
  N-acetyl-D-muramate 6-phosphate + H2O = N-acetyl-D-glucosamine 6-phosphate + (R)-lactate [RHEA:26410]
